A KEGG organism pathway
Organism: Zonotrichia leucophrys gambelii (white-crowned sparrow) (Eukaryotes > Animals > Birds > Passeriformes)
The steps and any description are KEGG's general ones. This genome's genes are matched to them by orthology.
Only part of this genome's gene assignments is listed here.

## Interactions and regulation (reference wiring, genes placed by orthology)
  The complex of WASF1 + ABI2 + BRK1 + NCKAP1/NCKAP1L + CYFIP1/CYFIP2 activates ARPC5 group (ARPC5, ARPC5L, ARPC4, ARPC3, ARPC1B, ARPC1A, ACTR3B, ACTR3, ACTR2, ARPC2).
  ARPC5 group activates ACTB/ACTG1/135452482 [ACTB_G1].
  WNT16 group (WNT16, WNT4, WNT1, WNT2, WNT2B, WNT3A, WNT3, WNT5A, WNT5B, WNT6, WNT7A, WNT7B, WNT10A, WNT11, WNT9A, WNT9B, 135441688 [WNT4], 135447634 [WNT11]) activates the complex of LRP5/LRP6 + FZD10 group (FZD10, FZD9, FZD2, FZD8, FZD5, FZD3, FZD1, FZD7, FZD4, FZD6).
  The complex of LRP5/LRP6 + FZD10 group activates DVL3/DVL1.
  DVL3/DVL1 inhibits the complex of GSK3B + AXIN1/AXIN2 + APC2/APC.
  CDH2 group (CDH2, CDH4, CDH5, CDH7, CDH11, CDH12, CDH13, CDH15, CDH17, CDH20, CDH19, CDH23, CDH1, 135452662 [CDH3]) dissociates from CTNND1/CTNND2 and CTNNB1.
  CTNND1/CTNND2 activates VAV3/VAV2.
  CTNND1/CTNND2 inhibits RHOA.
  VAV3/VAV2 activates CDC42 and RAC1/RAC2/RAC3.
  RHOA activates ROCK1/ROCK2.
  ROCK1/ROCK2 indirectly activates CHUK/IKBKB/IKBKG.
  CHUK/IKBKB/IKBKG phosphorylates NFKBIA.
  NFKBIA dissociates from the complex of NFKB1 + RELA.
  CTNNB1 indirectly activates CTNNB1.
  CTNNB1 dissociates from CTNNA2/CTNNA3/CTNNA1.
  CTNNB1 activates the complex of LEF1 group (LEF1, TCF7, TCF7L2, TCF7L1) + EP300/CREBBP.
  CTNNA2/CTNNA3/CTNNA1 inhibits CHUK/IKBKB/IKBKG.
  GSK3B inhibits CTNNB1 by phosphorylation.
  135453876 [PCDHA] inhibits PTK2B and PTK2.
  PTK2B inhibits RAC1/RAC2/RAC3.
  PTK2B inhibits GSK3B by phosphorylation.
  RAC1/RAC2/RAC3 activates WASF1.
  AXIN1/AXIN2 activates the complex of GSK3B + APC2/APC + CSNK1A1.
  PPP1R1B inhibits PPP1CB/PPP1CA/PPP1CC.
  CDH2 group binds CTNNB1, JUP and CTNND1/CTNND2.
  CDH2 group activates EGFR/ERBB2, FGFR1, MET, FLT4/KDR, IGF1R and PDGFRA/PDGFRB.
  CTNND1/CTNND2 activates ARHGAP35.
  ARHGAP35 inhibits RHOA.
  JUP binds CTNNA2/CTNNA3/CTNNA1.
  CTNNA2/CTNNA3/CTNNA1 binds LIMD1/WTIP, ACTB/ACTG1/135452482 [ACTB_G1] and FMN1 group (FMN1, AFDN, LIMA1, VCL, ACTN1, ACTN4).
  CTNNA2/CTNNA3/CTNNA1 activates the complex of WWC1 + NF2/135455740 [NF2].
  LIMD1/WTIP indirectly activates the complex of TEAD1/TEAD4/TEAD3 + YAP1/WWTR1.
  LIMD1/WTIP inhibits the complex of LATS1/LATS2 + MOB1B.
  The complex of LATS1/LATS2 + MOB1B inhibits the complex of TEAD1/TEAD4/TEAD3 + YAP1/WWTR1 by phosphorylation.
  FMN1 group binds ACTB/ACTG1/135452482 [ACTB_G1].
  CTNNB1 binds CTNNA2/CTNNA3/CTNNA1.
  WWC1 activates the complex of LATS1/LATS2 + MOB1B.
  NF2/135455740 [NF2] activates the complex of SAV1 + STK3.
  The complex of SAV1 + STK3 activates LATS1/LATS2 by phosphorylation.
  PCDH7 group (PCDH7, PCDH11X, PCDH9, PCDH20, PCDH1) inhibits PPP1CB/PPP1CA/PPP1CC and CTNNB1.
  PCDH18 group (PCDH18, PCDH10, PCDH19, PCDH17, PCDH8, PCDH12, 135453734 [PCDH12_17_18]) indirectly activates the complex of GSK3B + APC2/APC + CSNK1A1.
  PCDH18 group activates TAOK3/TAOK1.
  PCDH18 group binds CDH2/CDH11.
  TAOK3/TAOK1 activates MAP2K3 by phosphorylation.
  MAP2K3 activates MAPK11 group (MAPK11, MAPK12, MAPK13, MAPK14) by phosphorylation.
  MAPK11 group activates the complex of CDH2 + PCDH18 group + TAOK3/TAOK1.
  EGFR/ERBB2 indirectly activates RRAS2 group (RRAS2, MRAS, HRAS, KRAS, NRAS).
  RRAS2 group activates RAF1.
  RAF1 activates MAP2K1/MAP2K2 by phosphorylation.
  MAP2K1/MAP2K2 activates MAPK1 by phosphorylation.
  PCDH18 group binds CDH2 and the complex of WASF1 + ABI2 + BRK1 + NCKAP1/NCKAP1L + CYFIP1/CYFIP2.
  The complex of WASF1 + ABI2 + BRK1 + NCKAP1/NCKAP1L + CYFIP1/CYFIP2 activates ARPC5 group.
  ACTB/ACTG1/135452482 [ACTB_G1] indirectly activates CDH2 and GABRR3 group (GABRR3, GABRR1, GABRA2, GABRA4, GABRA5, GABRA6, GABRA1, GABRB1, GABRB3, GABRB2, GABRD, GABRG1, GABRG3, GABRG2, GABRP, 135446317 [GABRR], 135447896 [GABRA], 135447908 [GABRE], 135449450 [GABRP], 135447895 [GABRQ]).
  PCDH18 group binds GABRR3 group.
  ERBIN inhibits SHOC2.
  SHOC2 activates RRAS2 group.
  PKP2 indirectly activates YAP1/WWTR1.
  PCDH15 binds CDH23.
  CDH23 binds USH1C/USH1G.
  USH1C/USH1G binds MYO1B group (MYO1B, MYO1E, MYO1H, MYO1C, MYO1D, MYO1F, MYO1A, MYO7A).
  CDH23 binds PCDH15.
  PCDH15 binds the complex of LHFPL3 group (LHFPL3, LHFPL4, LHFPL6, LHFPL5, LHFPL2) + TMIE + TMC2 group (TMC2, TMC3, TMC5, TMC7, TMC6, TMC1) + CIB2.
  WNT16 group activates the complex of LRP5/LRP6 + FZD10 group.
  The complex of LRP5/LRP6 + FZD10 group indirectly activates CTNNB1.
  CTNNB1 activates the complex of LEF1 group + EP300/CREBBP.
  The complex of 135444407 [DSG4]/135444406 [DSG2] + DSC1 binds the complex of PKP3/PKP2 + DSP + JUP.
  The complex of 135444407 [DSG4]/135444406 [DSG2] + DSC1 indirectly activates GJA1 and SCN3B group (SCN3B, SCN1B, SCN2B, SCN4B, 135443558 [SCN5A]).
  The complex of PKP3/PKP2 + DSP + JUP binds DES group (DES, VIM, 135458664 [KRT1], 135458668 [KRT1]).
  JUP inhibits CTNNB1.
  FAT4 binds AMOTL1/AMOTL2, the complex of MPDZ + PALS1 and ATN1/RERE.
  CELSR3/CELSR2/CELSR1 binds the complex of CELSR3/CELSR2/CELSR1 + VANGL1/VANGL2.
  FAT1/FAT3/FAT2 binds ATN1/RERE, ABI2 group (ABI2, NCKAP1, NCKAP1L, CYFIP1, CYFIP2, BRK1, WASF1) and ENAH/135441993 [VASP].
  VANGL1/VANGL2 activates PRICKLE1/PRICKLE2/PRICKLE3.
  WNT5A group (WNT5A, WNT5B, WNT11, 135447634 [WNT11]) activates the complex of CELSR3/CELSR2/CELSR1 + FZD10 group.
  The complex of CELSR3/CELSR2/CELSR1 + FZD10 group activates the complex of DVL3/DVL1 + ANKRD6.
  The complex of DVL3/DVL1 + ANKRD6 activates DAAM2/DAAM1.
  The complex of DVL3/DVL1 + ANKRD6 indirectly activates RAC1/RAC2/RAC3.
  DAAM2/DAAM1 dissociates from RHOA.
  RHOA indirectly activates MAPK10/MAPK8/MAPK9.
  RAC1/RAC2/RAC3 indirectly activates MAPK10/MAPK8/MAPK9.

## Genes
  WNT2 (135457777): wingless-type MMTV integration site family, member 2 [K00182]
  WNT2B (135458182): wingless-type MMTV integration site family, member 2 [K00182]
  WNT3A (135442993): wingless-type MMTV integration site family, member 3 [K00312]
  WNT3 (135458612): wingless-type MMTV integration site family, member 3 [K00312]
  135441688: wingless-type MMTV integration site family, member 4 [K00408]
  WNT4 (135456646): wingless-type MMTV integration site family, member 4 [K00408]
  WNT5A (135453282): wingless-type MMTV integration site family, member 5 [K00444]
  WNT5B (135459754): wingless-type MMTV integration site family, member 5 [K00444]
  WNT6 (135450565): wingless-type MMTV integration site family, member 6 [K00445]
  WNT7A (135453151): wingless-type MMTV integration site family, member 7 [K00572]
  WNT7B (135460091): wingless-type MMTV integration site family, member 7 [K00572]
  WNT9A (135442991): wingless-type MMTV integration site family, member 9 [K01064]
  WNT9B (135458613): wingless-type MMTV integration site family, member 9 [K01064]
  WNT10A (135450198): wingless-type MMTV integration site family, member 10 [K01357]
  135447634: wingless-type MMTV integration site family, member 11 [K01384]
  WNT11 (135454285): wingless-type MMTV integration site family, member 11 [K01384]
  WNT16 (135442657): wingless-type MMTV integration site family, member 16 [K01558]
  APC2 (135458784): adenomatous polyposis coli protein 2 [K02085]
  APC (135460066): adenomatous polyposis coli protein isoform X1 [K02085]
  CTNNB1 (135443935): catenin beta 1 [K02105]
  AXIN1 (135454072): axin 1 [K02157]
  FZD2 (135458644): frizzled 2 [K02235]
  FZD3 (135446254): frizzled 3 [K02329]
  DVL3 (135451514): segment polarity protein dishevelled [K02353]
  DVL1 (135456764): segment polarity protein dishevelled [K02353]
  FZD4 (135450813): frizzled 4 [K02354]
  FZD8 (135443605): frizzled 5/8 [K02375]
  FZD5 (135450048): frizzled 5/8 [K02375]
  FZD6 (135444543): frizzled 6 [K02376]
  FZD1 (135443722): frizzled 1/7 [K02432]
  FZD7 (135450287): frizzled 1/7 [K02432]
  NFKB1 (135446696): nuclear factor NF-kappa-B p105 subunit [K02580]
  TCF7 (135453706): transcription factor 7 [K02620]
  HRAS (135448519): GTPase HRas [K02833]
  FZD10 (135454711): frizzled 9/10 [K02842]
  FZD9 (135455768): frizzled 9/10 [K02842]
  LRP5 (135448560): low density lipoprotein receptor-related protein 5/6 [K03068]
  LRP6 (135460174): low density lipoprotein receptor-related protein 5/6 [K03068]
  GSK3B (135452449): glycogen synthase kinase-3 beta isoform X1 [K03083; EC 2.7.11.26]
  WNT1 (135459117): wingless-type MMTV integration site family, member 1 [K03209]
  EGFR (135443993): epidermal growth factor receptor [K04361; EC 2.7.10.1]
  FGFR1 (135456901): fibroblast growth factor receptor 1 [K04362; EC 2.7.10.1]
  PDGFRA (135446528): platelet-derived growth factor receptor alpha [K04363; EC 2.7.10.1]
  RAF1 (135453339): RAF proto-oncogene serine/threonine-protein kinase [K04366; EC 2.7.11.1]
  MAP2K1 (135452097): mitogen-activated protein kinase kinase 1 [K04368; EC 2.7.12.2]
  MAP2K2 (135458804): mitogen-activated protein kinase kinase 2 [K04369; EC 2.7.12.2]
  MAPK1 (135454736): mitogen-activated protein kinase 1 [K04371; EC 2.7.11.24]
  AXIN2 (135455196): axin-2 isoform X1 [K04385]
  RAC1 (135454243): Ras-related C3 botulinum toxin substrate 1 [K04392]
  CDC42 (135456664): cell division control protein 42 homolog isoform X1 [K04393]
  STK3 (135444565): serine/threonine kinase 3 [K04412]
  TAOK3 (135454644): thousand and one amino acid protein kinase [K04429; EC 2.7.11.1]
  TAOK1 (135455910): thousand and one amino acid protein kinase [K04429; EC 2.7.11.1]
  MAP2K3 (135454237): mitogen-activated protein kinase kinase 3 [K04432; EC 2.7.12.2]
  MAPK10 (135446814): mitogen-activated protein kinase 8/9/10 (c-Jun N-terminal kinase) [K04440; EC 2.7.11.24]
  MAPK8 (135449374): mitogen-activated protein kinase 8/9/10 (c-Jun N-terminal kinase) [K04440; EC 2.7.11.24]
  MAPK9 (135453475): mitogen-activated protein kinase 8/9/10 (c-Jun N-terminal kinase) [K04440; EC 2.7.11.24]
  MAPK11 (135442677): p38 MAP kinase [K04441; EC 2.7.11.24]
  MAPK12 (135442678): p38 MAP kinase [K04441; EC 2.7.11.24]
  MAPK13 (135458221): p38 MAP kinase [K04441; EC 2.7.11.24]
  MAPK14 (135458222): p38 MAP kinase [K04441; EC 2.7.11.24]
  CHUK (135449409): inhibitor of nuclear factor kappa-B kinase subunit alpha [K04467; EC 2.7.11.10]
  TCF7L1 (135456937): transcription factor 7-like 1 [K04490]
  TCF7L2 (135449944): transcription factor 7-like 2 [K04491]
  LEF1 (135446725): lymphoid enhancer-binding factor 1 [K04492]
  EP300 (135442486): histone acetyltransferase p300 [K04498; EC 2.3.1.48]
  CREBBP (135453911): CREB-binding protein isoform X1 [K04498; EC 2.3.1.48]
  PSEN1 (135448432): presenilin 1 [K04505; EC 3.4.23.-]
  VANGL1 (135452395): vang-like [K04510]
  VANGL2 (135457868): vang-like [K04510]
  PRICKLE1 (135442610): prickle [K04511]
  PRICKLE2 (135453092): prickle [K04511]
  PRICKLE3 (135460812): prickle [K04511]
  DAAM2 (135445826): dishevelled associated activator of morphogenesis [K04512]
  DAAM1 (135448191): dishevelled associated activator of morphogenesis [K04512]
  RHOA (135453058): Ras homolog gene family, member A [K04513]
  ROCK1 (135444379): rho-associated protein kinase 1 isoform X1 [K04514; EC 2.7.11.39]
  PSEN2 (135446072): presenilin 2 [K04522; EC 3.4.23.-]
  CELSR1 (135442702): cadherin EGF LAG seven-pass G-type receptor 1 [K04600]
  CELSR2 (135458234): cadherin EGF LAG seven-pass G-type receptor 2 [K04601]
  CELSR3 (135453411): cadherin EGF LAG seven-pass G-type receptor 3 [K04602]
  NFKBIA (135448239): NF-kappa-B inhibitor alpha [K04734]
  RELA (135460342): transcription factor p65 [K04735]
  135443558: voltage-gated sodium channel type V alpha [K04838]
  SCN1B (135442003): voltage-gated sodium channel type I beta [K04845]
  SCN2B (135457364): voltage-gated sodium channel type II beta [K04846]
  SCN3B (135457369): voltage-gated sodium channel type III beta [K04847]
  SCN4B (135457486): voltage-gated sodium channel type IV beta [K04848]
  ERBB2 (135458449): receptor tyrosine-protein kinase erbB-2 [K05083; EC 2.7.10.1]
  IGF1R (135452032): insulin-like growth factor 1 receptor [K05087; EC 2.7.10.1]
  PDGFRB (135453548): platelet-derived growth factor receptor beta [K05089; EC 2.7.10.1]
  FLT4 (135453674): FMS-like tyrosine kinase 4 [K05097; EC 2.7.10.1]
  KDR (135446532): kinase insert domain protein receptor [K05098; EC 2.7.10.1]
  MET (135442645): proto-oncogene tyrosine-protein kinase Met [K05099; EC 2.7.10.1]
  RYK (135451848): RYK receptor-like tyrosine kinase [K05128; EC 2.7.10.1]
  GABRA2 (135446506): gamma-aminobutyric acid receptor subunit alpha [K05175]
  GABRA4 (135446508): gamma-aminobutyric acid receptor subunit alpha [K05175]
  GABRA5 (135446861): gamma-aminobutyric acid receptor subunit alpha [K05175]
  135447896: gamma-aminobutyric acid receptor subunit alpha [K05175]
  GABRA6 (135453856): gamma-aminobutyric acid receptor subunit alpha [K05175]
  GABRA1 (135453857): gamma-aminobutyric acid receptor subunit alpha [K05175]
  GABRB1 (135446509): gamma-aminobutyric acid receptor subunit beta [K05181]
  GABRB3 (135446860): gamma-aminobutyric acid receptor subunit beta [K05181]
  GABRB2 (135453847): gamma-aminobutyric acid receptor subunit beta [K05181]
  GABRD (135456608): gamma-aminobutyric acid receptor subunit delta [K05184]
  135447908: gamma-aminobutyric acid receptor subunit epsilon [K05185]
  GABRG1 (135446505): gamma-aminobutyric acid receptor subunit gamma [K05186]
  GABRG3 (135446882): gamma-aminobutyric acid receptor subunit gamma [K05186]
  GABRG2 (135453544): gamma-aminobutyric acid receptor subunit gamma [K05186]
  135449450: gamma-aminobutyric acid receptor subunit pi [K05189]
  GABRP (135453861): gamma-aminobutyric acid receptor subunit pi [K05189]
  GABRR3 (135443444): gamma-aminobutyric acid receptor subunit rho [K05190]
  GABRR1 (135445293): gamma-aminobutyric acid receptor subunit rho [K05190]
  135446317: gamma-aminobutyric acid receptor subunit rho [K05190]
  135447895: gamma-aminobutyric acid receptor subunit theta [K05192]
  ATN1 (135453061): atrophin-1 (dentatorubral-pallidoluysian atrophy protein) [K05626]
  RERE (135456779): arginine-glutamic acid dipeptide repeats protein [K05628]
  CDH1 (135452657): cadherin-1 [K05689]
  CTNND1 (135448902): catenin (cadherin-associated protein), delta 1 [K05690]
  CTNNA2 (135447150): catenin alpha [K05691]
  CTNNA3 (135449447): catenin alpha [K05691]
  CTNNA1 (135453494): catenin alpha [K05691]
  135452482: actin, cytoplasmic type 5 [K05692]
  ACTB (135454020): actin, cytoplasmic 1 [K05692]
  ACTG1 (135455341): actin, cytoplasmic 2 [K05692]
  ACTN1 (135448084): actinin alpha 1/4 [K05699]
  ACTN4 (135461113): actinin alpha 1/4 [K05699]
  VCL (135449721): vinculin [K05700]
  AFDN (135445712): afadin [K05702]
  PTK2 (135444691): focal adhesion kinase 1 [K05725; EC 2.7.10.2]
  VAV3 (135450912): guanine nucleotide exchange factor VAV [K05730]
  VAV2 (135454885): guanine nucleotide exchange factor VAV [K05730]
  ARHGAP35 (135461225): glucocorticoid receptor DNA-binding factor 1 [K05732]
  ENAH (135446056): enabled [K05746]
  CYFIP1 (135446920): cytoplasmic FMR1 interacting protein [K05749]
  CYFIP2 (135453807): cytoplasmic FMR1 interacting protein [K05749]
  NCKAP1 (135450233): NCK-associated protein 1 [K05750]
  NCKAP1L (135459061): NCK-associated protein 1 [K05750]
  ABI2 (135450055): abl interactor 2 [K05751]
  BRK1 (135453444): chromosome 3 open reading frame 10 [K05752]
  WASF1 (135445433): WAS protein family, member 1 [K05753]
  ARPC5 (135451227): actin related protein 2/3 complex, subunit 5 [K05754]
  ARPC5L (135454948): actin related protein 2/3 complex, subunit 5 [K05754]
  ARPC4 (135453306): actin related protein 2/3 complex, subunit 4 [K05755]
  ARPC3 (135454705): actin related protein 2/3 complex, subunit 3 [K05756]
  ARPC1B (135454047): actin related protein 2/3 complex, subunit 1A/1B [K05757]
  ARPC1A (135454224): actin related protein 2/3 complex, subunit 1A/1B [K05757]
  ARPC2 (135450708): actin related protein 2/3 complex, subunit 2 [K05758]
  PTK2B (135446305): focal adhesion kinase 2 [K05871; EC 2.7.10.2]
  PALS1 (135448106): MAGUK p55 subfamily member 5 [K06091]
  MPDZ (135459286): multiple PDZ domain protein [K06095]
  AMOTL1 (135450510): angiomotin like [K06104]
  AMOTL2 (135451843): angiomotin like [K06104]
  PSENEN (135442143): presenilin enhancer 2 [K06170]
  NCSTN (135457829): nicastrin [K06171]
  APH1A (135457876): gamma-secretase subunit APH-1 [K06172]
  135459979: gamma-secretase subunit APH-1 [K06172]
  PPP1CB (135445837): serine/threonine-protein phosphatase PP1 catalytic subunit [K06269; EC 3.1.3.16]
  PPP1CA (135448984): serine/threonine-protein phosphatase PP1 catalytic subunit [K06269; EC 3.1.3.16]
  PPP1CC (135454483): serine/threonine-protein phosphatase PP1 catalytic subunit [K06269; EC 3.1.3.16]
  135441993: vasodilator-stimulated phosphoprotein [K06274]
  CDH5 (135452864): cadherin 5, type 2, VE-cadherin [K06533]
  YWHAE (135455938): 14-3-3 protein epsilon [K06630]
  MOB1B (135446891): MOB kinase activator 1 [K06685]
  ADAM10 (135452289): disintegrin and metalloproteinase domain-containing protein 10 [K06704; EC 3.4.24.81]
  CDH2 (135444404): cadherin-2 [K06736]
  135452662: cadherin 3, type 1, P-cadherin [K06796]
  CDH4 (135456076): cadherin 4, type 1, R-cadherin [K06797]
  CDH7 (135444320): cadherin 7, type 2 [K06799]
  CDH11 (135452964): cadherin 11, type 2, OB-cadherin [K06803]
  CDH12 (135444186): cadherin 12, type 2, N-cadherin 2 [K06804]
  CDH19 (135444319): cadherin 19, type 2 [K06806]
  CDH20 (135444177): cadherin 20, type 2 [K06807]
  CDH13 (135452631): cadherin-13 isoform X1 [K06808]
  CDH15 (135452881): cadherin 15, M-cadherin [K06809]
  CDH17 (135443365): cadherin 17, LI cadherin [K06811]
  CDH23 (135449376): cadherin 23 [K06813]
  IKBKB (135456823): inhibitor of nuclear factor kappa-B kinase subunit beta [K07209; EC 2.7.11.10]
  IKBKG (135461073): inhibitor of nuclear factor kappa-B kinase subunit gamma [K07210]
  GJA1 (135445479): gap junction alpha-1 protein [K07372]
  135444406: desmoglein 2 [K07597]
  135444407: desmoglein 4 [K07599]
  DSC1 (135444405): desmocollin 2 [K07601]
  135458664: keratin, type I cytoskeletal 19 [K07604]
  135458668: keratin, type I cytoskeletal 17-like [K07604]
  VIM (135443689): vimentin [K07606]
  DES (135450456): desmin [K07610]
  KRAS (135441525): GTPase KRas [K07827]
  NRAS (135458244): GTPase NRas [K07828]
  RRAS2 (135448786): Ras-related protein R-Ras2 [K07830]
  MRAS (135450210): Ras-related protein M-Ras [K07831]
  RAC2 (135457538): Ras-related C3 botulinum toxin substrate 2 [K07860]
  RAC3 (135455357): Ras-related C3 botulinum toxin substrate 3 [K07861]
  LATS1 (135445545): serine/threonine-protein kinase LATS1/2 [K08791; EC 2.7.11.1]
  LATS2 (135449998): serine/threonine-protein kinase LATS1/2 [K08791; EC 2.7.11.1]
  CSNK1A1 (135453512): casein kinase 1, alpha [K08957; EC 2.7.11.1]
  TEAD1 (135449140): transcriptional enhancer factor [K09448]
  TEAD4 (135451684): transcriptional enhancer factor [K09448]
  TEAD3 (135458265): transcriptional enhancer factor [K09448]
  JUP (135458601): junction plakoglobin [K10056]
  MYO1B (135450152): unconventional myosin-Ib isoform X1 [K10356]
  MYO1E (135452208): unconventional myosin-Ie [K10356]
  MYO1H (135454528): unconventional myosin-Ih [K10356]
  MYO1C (135455994): unconventional myosin-Ic [K10356]
  MYO1D (135458463): unconventional myosin-Id [K10356]
  MYO1F (135458783): unconventional myosin-If [K10356]
  MYO1A (135459097): unconventional myosin-Ia isoform X1 [K10356]
  MYO7A (135451340): myosin VIIa [K10359]
  FMN1 (135448074): formin 1 [K10367]
  DSP (135444115): desmoplakin [K10381]
  PKP2 (135460816): plakophilin 2 [K12642]
  ERBIN (135460074): erbb2-interacting protein [K12796]
  PPP1R1B (135458657): protein phosphatase 1 regulatory subunit 1B [K15494]
  YWHAZ (135444556): 14-3-3 protein beta/theta/zeta [K16197]
  YWHAQ (135445356): 14-3-3 protein beta/theta/zeta [K16197]
  YWHAB (135456100): 14-3-3 protein beta/theta/zeta [K16197]
  YWHAH (135454574): 14-3-3 protein gamma/eta [K16198]
  YWHAG (135455612): 14-3-3 protein gamma/eta [K16198]
  135453876: protocadherin-16-like [K16493]
  PCDH7 (135447108): protocadherin delta 1 [K16498]
  PCDH11X (135447663): protocadherin delta 1 [K16498]
  PCDH9 (135448075): protocadherin delta 1 [K16498]
  PCDH20 (135448112): protocadherin delta 1 [K16498]
  PCDH1 (135453488): protocadherin delta 1 [K16498]
  PCDH18 (135446952): protocadherin 12/17/18, delta 2 [K16499]
  PCDH10 (135446954): protocadherin 12/17/18, delta 2 [K16499]
  PCDH19 (135447669): protocadherin 12/17/18, delta 2 [K16499, K28837]
  PCDH17 (135448140): protocadherin 12/17/18, delta 2 [K16499]
  PCDH8 (135448209): protocadherin 12/17/18, delta 2 [K16499]
  PCDH12 (135453580): protocadherin 12/17/18, delta 2 [K16499]
  135453734: protocadherin 12/17/18, delta 2 [K16499]
  PCDH15 (135449316): protocadherin-15 [K16500]
  FAT1 (135446561): protocadherin Fat 1/3 [K16506]
  FAT3 (135450671): protocadherin Fat 1/3 [K16506]
  FAT2 (135453582): protocadherin Fat 1/3 [K16506]
  FAT4 (135446968): protocadherin Fat 4 [K16669]
  LIMD1 (135443945): LIM domain-containing protein 1 [K16682]
  WTIP (135452823): Wilms tumor protein 1-interacting protein isoform X1 [K16682]
  NF2 (135454455): merlin [K16684]
  135455740: merlin [K16684]
  WWC1 (135453579): protein KIBRA [K16685]
  SAV1 (135449211): scaffold protein salvador [K16686]
  YAP1 (135450411): transcriptional coactivator YAP1 [K16687]
  WWTR1 (135451647): WW domain-containing transcription regulator protein 1 [K16820]
  ACTR2 (135445956): actin-related protein 2 [K17260]
  ROCK2 (135445369): rho-associated protein kinase 2 isoform X1 [K17388; EC 2.7.11.39]
  ACTR3B (135443574): actin-related protein 3 [K18584]
  ACTR3 (135450382): actin-related protein 3 [K18584]
  SHOC2 (135449672): leucine-rich repeat protein SHOC2 [K19613]
  ANKRD6 (135445212): ankyrin repeat domain-containing protein 6 isoform X1 [K21435]
  USH1C (135448740): harmonin [K21877]
  USH1G (135455366): Usher syndrome type-1G protein [K21878]
  TMC2 (135443926): transmembrane channel-like protein [K21988]
  TMC3 (135452158): transmembrane channel-like protein [K21988]
  TMC5 (135454061): transmembrane channel-like protein [K21988]
  TMC7 (135454062): transmembrane channel-like protein [K21988]
  TMC6 (135455327): transmembrane channel-like protein [K21988]
  TMC1 (135459814): transmembrane channel-like protein [K21988]
  LIMA1 (135459213): LIM domain and actin-binding protein 1 [K23026]
  CTNND2 (135444201): catenin delta-2 [K23491]
  CIB2 (135452069): calcium and integrin-binding protein 2 [K23837]
  LHFPL3 (135442738): LHFPL tetraspan subfamily member protein [K23893]
  LHFPL4 (135453202): LHFPL tetraspan subfamily member protein [K23893]
  LHFPL6 (135455252): LHFPL tetraspan subfamily member protein [K23893]
  LHFPL5 (135458223): LHFPL tetraspan subfamily member protein [K23893]
  LHFPL2 (135459790): LHFPL tetraspan subfamily member protein [K23893]
  TMIE (135444187): transmembrane inner ear expressed protein [K23907]
  PKP3 (135448932): plakophilin 3 [K28841]

Name of this pathway: Cadherin signaling - Zonotrichia leucophrys gambelii (white-crowned sparrow)
KEGG pathway zle04519
